Organism: [Anoxybacillus] calidus. Proteins placed by automatic annotation (unreviewed entries).

Sub-pathway: iminoaspartate from L-aspartate (oxidase route)
Step 1 of 1: L-aspartate oxidase (EC 1.4.3.16). Genes: HNQ85_001870 (A0A7V9Z0D7)
  L-aspartate + O2 = iminosuccinate + H2O2 [RHEA:25876]

Sub-pathway: nicotinate D-ribonucleotide from nicotinate
Step 1 of 1: nicotinate phosphoribosyltransferase (EC 6.3.4.21); nicotinate-nucleotide diphosphorylase (carboxylating) (EC 2.4.2.19). Genes: HNQ85_002056 (A0A7W0BX03)
  5-phospho-alpha-D-ribose 1-diphosphate + nicotinate + ATP + H2O = nicotinate beta-D-ribonucleotide + ADP + phosphate + diphosphate [RHEA:36163]
  nicotinate beta-D-ribonucleotide + CO2 + diphosphate = quinolinate + 5-phospho-alpha-D-ribose 1-diphosphate + 2 H(+) [RHEA:12733]

Sub-pathway: quinolinate from iminoaspartate
Step 1 of 1: quinolinate synthase (EC 2.5.1.72). Genes: nadA (HNQ85_001868, A0A7V9Z029)
  iminosuccinate + dihydroxyacetone phosphate = quinolinate + phosphate + 2 H2O + H(+) [RHEA:25888]

Sub-pathway: nicotinate D-ribonucleotide from quinolinate
Step 1 of 1: nicotinate-nucleotide diphosphorylase (carboxylating) (EC 2.4.2.19). Genes: HNQ85_001869 (A0A7V9Z004)
  nicotinate beta-D-ribonucleotide + CO2 + diphosphate = quinolinate + 5-phospho-alpha-D-ribose 1-diphosphate + 2 H(+) [RHEA:12733]

Sub-pathway: deamido-NAD(+) from nicotinate D-ribonucleotide
Step 1 of 1: nicotinate-nucleotide adenylyltransferase (EC 2.7.7.18). Genes: nadD (HNQ85_000077, A0A7V9YWM8)
  nicotinate beta-D-ribonucleotide + ATP + H(+) = deamido-NAD(+) + diphosphate [RHEA:22860]

Sub-pathway: NAD(+) from deamido-NAD(+) (ammonia route)
Step 1 of 1: NAD(+) synthase (EC 6.3.1.5). Genes: nadE (HNQ85_001865, A0A7V9Z0A2)
  deamido-NAD(+) + NH4(+) + ATP = AMP + diphosphate + NAD(+) + H(+) [RHEA:21188]

Pathway: NAD(+) biosynthesis (cofactor biosynthesis) in [Anoxybacillus] calidus.
